Organism: Chelativorans AA-79, genome GCF_029457495.1 (Alphaproteobacteria); 21 of 21 orthologous groups of one pathway present.

- RpsA, Ribosomal protein S1 (COG0539): PVE73_RS00605 (WP_277365084.1, 569 aa)
- RpsB, Ribosomal protein S2 (COG0052): PVE73_RS12845 (WP_277367290.1, 274 aa)
- RpsC, Ribosomal protein S3 (COG0092): PVE73_RS13300 (WP_277362709.1, 234 aa)
- RpsD, Ribosomal protein S4 or related protein (COG0522): PVE73_RS12310 (WP_277367189.1, 205 aa)
- RpsE, Ribosomal protein S5 (COG0098): PVE73_RS13355 (WP_277362720.1, 187 aa)
- RpsF, Ribosomal protein S6 (COG0360): PVE73_RS16140 (WP_277363221.1, 145 aa)
- RpsG, Ribosomal protein S7 (COG0049): PVE73_RS13250 (WP_277362701.1, 156 aa)
- RpsH, Ribosomal protein S8 (COG0096): PVE73_RS13340 (WP_277362717.1, 132 aa)
- RpsI, Ribosomal protein S9 (COG0103): PVE73_RS12105 (WP_277367153.1, 159 aa)
- RpsJ, Ribosomal protein S10 (COG0051): PVE73_RS13265 (WP_007066362.1, 102 aa)
- RpsK, Ribosomal protein S11 (COG0100): PVE73_RS13385 (WP_257763086.1, 129 aa)
- RpsL, Ribosomal protein S12 (COG0048): PVE73_RS13245 (WP_028032968.1, 123 aa)
- RpsM, Ribosomal protein S13 (COG0099): PVE73_RS13380 (WP_277367453.1, 122 aa)
- RpsN, Ribosomal protein S14 (COG0199): PVE73_RS13335 (WP_277362716.1, 101 aa)
- RpsO, Ribosomal protein S15P/S13E (COG0184): PVE73_RS25115 (WP_277364845.1, 89 aa)
- RpsP, Ribosomal protein S16 (COG0228): PVE73_RS01735 (WP_277365293.1, 134 aa)
- RpsQ, Ribosomal protein S17 (COG0186): PVE73_RS13315 (WP_277362712.1, 82 aa)
- RpsR, Ribosomal protein S18 (COG0238): PVE73_RS16145 (WP_011581252.1, 82 aa)
- RpsS, Ribosomal protein S19 (COG0185): PVE73_RS13290 (WP_277362707.1, 92 aa)
- RpsT, Ribosomal protein S20 (COG0268): PVE73_RS25865 (WP_277364975.1, 88 aa)
- RpsU, Ribosomal protein S21 (COG0828): PVE73_RS04410 (WP_028033117.1, 75 aa), PVE73_RS25485 (WP_277364908.1, 75 aa)

Pathway or system: Ribosome 30S subunit.
